Cytoskeleton organisation > microtubular network > microtubule dynamics > microtubule growth pause state regulator (SPR2)
Triticum turgidum, MapMan bin assignment (PLAZA 5.0)

Identifier: 20.1.5.3
Parent bin: Cytoskeleton organisation > microtubular network > microtubule dynamics

Genes assigned to this bin (2):
- TRITD2Av1G087680
- TRITD2Bv1G092590
